UMP biosynthesis via de novo pathway in Thioalbus denitrificans

Class: Pyrimidine metabolism. Proteins placed by automatic annotation (unreviewed entries).

Sub-pathway: (S)-dihydroorotate from bicarbonate
Step 1 of 3: carbamoyl-phosphate synthase (glutamine-hydrolyzing) (EC 6.3.5.5); glutaminase (EC 3.5.1.2). Genes: carA (DFQ59_10769, A0A369C597)
  hydrogencarbonate + L-glutamine + 2 ATP + H2O = carbamoyl phosphate + L-glutamate + 2 ADP + phosphate + 2 H(+) [RHEA:18633]
  L-glutamine + H2O = L-glutamate + NH4(+) [RHEA:15889]
Step 1 of 3: carbamoyl-phosphate synthase (glutamine-hydrolyzing) (EC 6.3.5.5); carbamoyl-phosphate synthase (ammonia) (EC 6.3.4.16). Genes: carB (DFQ59_10770, A0A369C6D5)
  hydrogencarbonate + L-glutamine + 2 ATP + H2O = carbamoyl phosphate + L-glutamate + 2 ADP + phosphate + 2 H(+) [RHEA:18633]
  hydrogencarbonate + NH4(+) + 2 ATP = carbamoyl phosphate + 2 ADP + phosphate + 2 H(+) [RHEA:18029]
Step 2 of 3: aspartate carbamoyltransferase (EC 2.1.3.2). Genes: pyrB (DFQ59_105166, A0A369C8I1)
  carbamoyl phosphate + L-aspartate = N-carbamoyl-L-aspartate + phosphate + H(+) [RHEA:20013]
Step 3 of 3: dihydroorotase (EC 3.5.2.3). Genes: pyrC (DFQ59_11561, A0A369BTY4)
  (S)-dihydroorotate + H2O = N-carbamoyl-L-aspartate + H(+) [RHEA:24296]

Sub-pathway: UMP from orotate
Step 1 of 2: orotate phosphoribosyltransferase (EC 2.4.2.10). Genes: pyrE (DFQ59_103328, A0A369CBI1)
  orotidine 5'-phosphate + diphosphate = orotate + 5-phospho-alpha-D-ribose 1-diphosphate [RHEA:10380]
Step 2 of 2: orotidine-5'-phosphate decarboxylase (EC 4.1.1.23). Genes: pyrF (DFQ59_10483, A0A369CDF3)
  orotidine 5'-phosphate + H(+) = UMP + CO2 [RHEA:11596]

Not placed at a step:
Member. Genes: pyrD (DFQ59_101552, A0A369CI75)
  (S)-dihydroorotate + A = orotate + AH2 [RHEA:18073]
Other members. Genes: DFQ59_101616 (A0A369CJR0)
